A KEGG organism pathway
Organism: Brachypodium distachyon (stiff brome) (Eukaryotes > Plants > Monocots > Grass family)
Derived from the reference map by orthology, which does not show that the pathway is active here.

## Reaction sequence 1
1. Pantothenate => D-4'-Phosphopantothenate. ATP + Pantothenate <=> ADP + D-4'-Phosphopantothenate (R03018, EC 2.7.1.33). Catalysed by type II pantothenate kinase: 100831219.
2. D-4'-Phosphopantothenate => (R)-4'-Phosphopantothenoyl-L-cysteine. ATP + D-4'-Phosphopantothenate + L-Cysteine <=> AMP + Diphosphate + (R)-4'-Phosphopantothenoyl-L-cysteine (R04230, EC 6.3.2.51). Catalysed by phosphopantothenate---cysteine ligase (ATP): 100821221, 100835250.
3. (R)-4'-Phosphopantothenoyl-L-cysteine => Pantetheine 4'-phosphate. (R)-4'-Phosphopantothenoyl-L-cysteine <=> Pantetheine 4'-phosphate + CO2 (R03269, EC 4.1.1.36). Catalysed by phosphopantothenoylcysteine decarboxylase: 100835817.
4. Pantetheine 4'-phosphate <=> Dephospho-CoA. ATP + Pantetheine 4'-phosphate <=> Diphosphate + Dephospho-CoA (R03035, EC 2.7.7.3). Catalysed by pantetheine-phosphate adenylyltransferase: 100835756, 100835851.
5. Dephospho-CoA => CoA. ATP + Dephospho-CoA <=> ADP + CoA (R00130, EC 2.7.1.24). Catalysed by dephospho-CoA kinase: 100821280, 100824701.

## Reaction sequence 2
1. Uracil <=> 5,6-Dihydrouracil. 5,6-Dihydrouracil + NADP+ <=> Uracil + NADPH + H+ (R00978, EC 1.3.1.2). Catalysed by dihydropyrimidine dehydrogenase (NADP+): 100844077.
2. 5,6-Dihydrouracil => 3-Ureidopropionate. 5,6-Dihydrouracil + H2O <=> 3-Ureidopropionate (R02269, EC 3.5.2.2). Catalysed by dihydropyrimidinase: 100846794.
3. 3-Ureidopropionate => beta-Alanine. 3-Ureidopropionate + H2O <=> beta-Alanine + CO2 + Ammonia (R00905, EC 3.5.1.6). Catalysed by beta-ureidopropionase: 100822932.
4. New starting compound: Thymine => (R)-5,6-Dihydrothymine. (R)-5,6-Dihydrothymine + NADP+ <=> Thymine + NADPH + H+ (R01415, EC 1.3.1.2). Catalysed by dihydropyrimidine dehydrogenase (NADP+): 100844077.
5. (R)-5,6-Dihydrothymine => (R)-3-Ureidoisobutyrate. (R)-5,6-Dihydrothymine + H2O <=> (R)-3-Ureidoisobutyrate (R03055, EC 3.5.2.2). Catalysed by dihydropyrimidinase: 100846794.
6. (R)-3-Ureidoisobutyrate => (R)-3-Amino-2-methylpropanoate. (R)-3-Ureidoisobutyrate + H2O <=> (R)-3-Amino-2-methylpropanoate + CO2 + Ammonia (R04666, EC 3.5.1.6). Catalysed by beta-ureidopropionase: 100822932.

## Reaction sequence 3 (genes listed for only part of it)
1. 3-Methyl-2-oxobutanoic acid => 2-Dehydropantoate. 5,10-Methylenetetrahydrofolate + 3-Methyl-2-oxobutanoic acid + H2O <=> Tetrahydrofolate + 2-Dehydropantoate (R01226, EC 2.1.2.11). Catalysed by 3-methyl-2-oxobutanoate hydroxymethyltransferase: 100844970.
2. 2-Dehydropantoate <=> (R)-Pantoate. Reaction R02472. No gene is listed for this step.
3. New starting compound: Spermine => 3-Aminopropanal. Spermine + Oxygen + H2O <=> Spermidine + 3-Aminopropanal + Hydrogen peroxide (R09076, EC 1.5.3.17). Catalysed by polyamine oxidase: 100824039, 100840588, 100841193.
4. 3-Aminopropanal => beta-Alanine. 3-Aminopropanal + NAD+ + H2O <=> beta-Alanine + NADH + H+ (R00904, EC 1.2.1.3). Catalysed by aldehyde dehydrogenase (NAD+): 100824147, 100827821, 100833155, 100835945, 100836459, 100845463, 104584764.
5. (R)-Pantoate + beta-Alanine => Pantothenate. ATP + (R)-Pantoate + beta-Alanine <=> AMP + Diphosphate + Pantothenate (R02473, EC 6.3.2.1). Catalysed by pantoate--beta-alanine ligase: 100823025.

## Further reactions
L-Valine <=> 3-Methyl-2-oxobutanoic acid. L-Valine + 2-Oxoglutarate <=> 3-Methyl-2-oxobutanoic acid + L-Glutamate (R01214, EC 2.6.1.42). Catalysed by branched-chain amino acid aminotransferase: 100829265, 100837096, 100837615, 100839637.
Pantetheine 4'-phosphate <=> Dephospho-CoA. Dephospho-CoA + H2O <=> Pantetheine 4'-phosphate + AMP (R03036, EC 3.6.1.9). Catalysed by ectonucleotide pyrophosphatase/phosphodiesterase family member 1/3: 100843949.
CoA + Apo-[acyl-carrier protein] => Acyl-carrier protein + Adenosine 3',5'-bisphosphate. CoA + Apo-[acyl-carrier protein] <=> Adenosine 3',5'-bisphosphate + Acyl-carrier protein (R01625, EC 2.7.8.-). Catalysed by 4'-phosphopantetheinyl transferase: 100824512, 100832271, 100832801.
Pyruvate => (S)-2-Acetolactate. (S)-2-Acetolactate + CO2 <=> 2 Pyruvate (R00226, EC 2.2.1.6). Catalysed by acetolactate synthase I/II/III large subunit: 100828918, 100838649; acetolactate synthase I/III small subunit: 100821636, 100833289.
(S)-2-Acetolactate => (R)-2,3-Dihydroxy-3-methylbutanoate. (R)-2,3-Dihydroxy-3-methylbutanoate + NADP+ <=> (S)-2-Acetolactate + NADPH + H+ (R04439, EC 1.1.1.86). Catalysed by ketol-acid reductoisomerase: 100833488, 100834797.
(R)-2,3-Dihydroxy-3-methylbutanoate => 3-Methyl-2-oxobutanoic acid. (R)-2,3-Dihydroxy-3-methylbutanoate <=> 3-Methyl-2-oxobutanoic acid + H2O (R04441, EC 4.2.1.9). Catalysed by dihydroxy-acid dehydratase: 100829216.
Pantetheine => Pantetheine 4'-phosphate. ATP + Pantetheine <=> ADP + Pantetheine 4'-phosphate (R02971, EC 2.7.1.33). Catalysed by type II pantothenate kinase: 100831219.
N-((R)-Pantothenoyl)-L-cysteine => (R)-4'-Phosphopantothenoyl-L-cysteine. ATP + N-((R)-Pantothenoyl)-L-cysteine <=> ADP + (R)-4'-Phosphopantothenoyl-L-cysteine (R04391, EC 2.7.1.33). Catalysed by type II pantothenate kinase: 100831219.

This pathway is Pantothenate and CoA biosynthesis - Brachypodium distachyon (stiff brome).
KEGG pathway bdi00770
Class: Metabolism > Metabolism of cofactors and vitamins

## Modules complete in this genome
Valine/isoleucine biosynthesis, pyruvate => valine / 2-oxobutanoate => isoleucine (M00019)
Pyrimidine degradation, uracil => beta-alanine, thymine => 3-aminoisobutanoate (M00046)
Coenzyme A biosynthesis, pantothenate => CoA (M00120)
